A KEGG organism pathway
Organism: Antennarius striatus (striated frogfish) (Eukaryotes > Animals > Fishes > other Teleostei)
Derived from the reference map by orthology, which does not show that the pathway is active here.

Reactions
- OPC8-CoA => trans-2-Enoyl-OPC8-CoA. OPC8-CoA + FAD <=> trans-2-Enoyl-OPC8-CoA + FADH2 (R07888, EC 1.3.3.6). Catalysed by acyl-CoA oxidase: acox3 (137590278), acox1 (137600002).
- 3-Oxo-OPC8-CoA => OPC6-CoA. OPC6-CoA + Acetyl-CoA <=> CoA + 3-Oxo-OPC8-CoA (R07891, EC 2.3.1.16). Catalysed by acetyl-CoA acyltransferase 1: acaa1 (137599707).
- OPC6-CoA => trans-2-Enoyl-OPC6-CoA. OPC6-CoA + FAD <=> trans-2-Enoyl-OPC6-CoA + FADH2 (R07892, EC 1.3.3.6). Catalysed by acyl-CoA oxidase: acox3, acox1.
- 3-Oxo-OPC6-CoA => OPC4-CoA. OPC4-CoA + Acetyl-CoA <=> CoA + 3-Oxo-OPC6-CoA (R07895, EC 2.3.1.16). Catalysed by acetyl-CoA acyltransferase 1: acaa1.
- OPC4-CoA => trans-2-Enoyl-OPC4-CoA. OPC4-CoA + FAD <=> trans-2-Enoyl-OPC4-CoA + FADH2 (R07896, EC 1.3.3.6). Catalysed by acyl-CoA oxidase: acox3, acox1.
- 3-Oxo-OPC4-CoA => (+)-7-Isojasmonic acid CoA. (+)-7-Isojasmonic acid CoA + Acetyl-CoA <=> CoA + 3-Oxo-OPC4-CoA (R07899, EC 2.3.1.16). Catalysed by acetyl-CoA acyltransferase 1: acaa1.
- (9Z,12Z,15Z)-Octadecatrienoic acid => Stearidonic acid. (9Z,12Z,15Z)-Octadecatrienoic acid + Reduced acceptor + Oxygen <=> Stearidonic acid + Acceptor + 2 H2O (R07861, EC 1.14.19.-). Catalysed by acyl-CoA 6-desaturase (Delta-6 desaturase): fads2 (137593460).
- Phosphatidylcholine => (9Z,12Z,15Z)-Octadecatrienoic acid. Phosphatidylcholine + H2O <=> 1-Acyl-sn-glycero-3-phosphocholine + (9Z,12Z,15Z)-Octadecatrienoic acid (R07859, EC 3.1.1.4). Catalysed by secretory phospholipase A2: pla2g1b (137592848), proca1 (137597042), 137600079, pla2g12a (137600481), pla2g12b (137604244), pla2g3 (137608518), 137608613, pla2g10 (137609704); phospholipase B1, membrane-associated: 137610988, si:dkey-177p2.18 (137611103), 137613763; cytosolic phospholipase A2: pla2g4ab (137598523), pla2g4f.1 (137603783), 137609756; calcium-independent phospholipase A2: pla2g6 (137600700); HRAS-like suppressor 3: plaat1l (137591281), 137602489, 137608906.
- Phosphatidylcholine => (9Z,12Z,15Z)-Octadecatrienoic acid. Phosphatidylcholine + H2O <=> 2-Acyl-sn-glycero-3-phosphocholine + (9Z,12Z,15Z)-Octadecatrienoic acid (R07860, EC 3.1.1.32). Catalysed by HRAS-like suppressor 3: plaat1l, 137602489, 137608906.

This pathway is alpha-Linolenic acid metabolism - Antennarius striatus (striated frogfish).
KEGG pathway astr00592
Class: Metabolism > Lipid metabolism
